One subsystem of phaeogem Pylaiella littoralis, a genome-scale metabolic model of Pylaiella littoralis: 5 reactions and 7 genes.

reaction | equation | compartment | EC | gene rule | PMID
Carbon-dioxide:L-glutamine amido-ligase (ADP-forming, | 2 ATP + L-glutamine + hydrogencarbonate + H2O → L-glutamate + carbamoyl phosphate + 2 ADP + phosphate + 2 H+ | cytosol | - | (P_littoralis_Contig53_81_6) or (P_littoralis_Contig65_56_76) or (P_littoralis_Contig305_57_1) or (P_littoralis_Contig19_180_4) or (P_littoralis_Contig47_71_2) | -
Carbamoyl-phosphate:L-aspartate carbamoyltransferase | L-aspartate + carbamoyl phosphate ⇌ H+ + N-carbamoyl-L-aspartate + phosphate | cytosol | - | (P_littoralis_Contig19_180_4) or (P_littoralis_Contig65_56_76) or (P_littoralis_Contig47_71_2) | -
(S)-Dihydroorotate amidohydrolase | (S)-dihydroorotate + H2O ⇌ H+ + N-carbamoyl-L-aspartate | cytosol | - | (P_littoralis_Contig74_97_2) or (P_littoralis_Contig65_56_76) or (P_littoralis_Contig19_180_4) or (P_littoralis_Contig47_71_2) | -
Orotidine-5'-phosphate:pyrophosphate phosphoribosyltransferase | orotidine 5'-phosphate + diphosphate ⇌ 5-phospho-α-D-ribose 1-diphosphate + orotate | cytosol | - | P_littoralis_Contig112_43_1 | -
Orotidine-5'-phosphate carboxy-lyase | H+ + orotidine 5'-phosphate → CO2 + UMP | cytosol | - | P_littoralis_Contig112_43_1 | -

Subsystem: UMP biosynthesis III